A KEGG organism pathway
Organism: Propithecus coquereli (Coquerel's sifaka) (Eukaryotes > Animals > Mammals > Primates)
Derived from the reference map by orthology, which does not show that the pathway is active here.

[Interactions and regulation (reference wiring, genes placed by orthology)]
  Triiodothyronine activates the complex of 105822640 [ITGB3] + ITGAV.
  The complex of 105822640 [ITGB3] + ITGAV indirectly activates PLCB1 group (PLCB1, PLCB4, PLCB2, PLCB3, PLCD1, PLCD4, PLCD3, PLCE1, PLCG1, PLCG2, PLCZ1) and HRAS/KRAS/NRAS.
  HRAS/KRAS/NRAS activates RAF1.
  RAF1 activates MAP2K1/MAP2K2 by phosphorylation.
  MAP2K1/MAP2K2 activates MAPK1/MAPK3 by phosphorylation.
  MAPK1/MAPK3 activates STAT1, TP53, ESR1 and THRB by phosphorylation.
  MAPK1/MAPK3 activates ATP1A3 group (ATP1A3, ATP1A1, ATP1A4, ATP1A2, ATP1B3, ATP1B2, ATP1B1, ATP1B4, FXYD2).
  PLCB1 group activates D-myo-Inositol 1,4,5-trisphosphate and Diacylglycerol.
  Diacylglycerol activates PRKCA/PRKCB/PRKCG.
  PRKCA/PRKCB/PRKCG indirectly activates MAPK1/MAPK3.
  PRKCA/PRKCB/PRKCG activates SLC9A1 by phosphorylation.
  3',5'-Cyclic AMP activates PRKACA/PRKACB.
  PRKACA/PRKACB activates MAP2K1/MAP2K2.
  The complex of NCOR1 + SIN3A + HDAC1/HDAC2/HDAC3 binds the complex of THRA/THRB + RXRA/RXRB/RXRG.
  Triiodothyronine binds THRA/THRB.
  Thyroxine activates the complex of 105822640 [ITGB3] + ITGAV.
  Calcium cation activates PRKCA/PRKCB/PRKCG.
  The complex of KAT2A/KAT2B + NCOA1/NCOA2/NCOA3 + EP300/CREBBP binds the complex of THRA/THRB + RXRA/RXRB/RXRG.
  The complex of MED4 group (MED4, MED12L, MED12, MED13, MED13L, MED16, MED17, MED24, MED27, MED30, 105809041 [MED14]) + MED1 + MED4 group binds the complex of THRA/THRB + RXRA/RXRB/RXRG.
  Triiodothyronine activates the complex of 105822640 [ITGB3] + ITGAV.
  The complex of 105822640 [ITGB3] + ITGAV activates SRC.
  SRC activates PIK3CA group (PIK3CA, PIK3CD, PIK3CB, PIK3R3, PIK3R2, PIK3R1) by phosphorylation.
  PIK3CA group indirectly activates ATP1A3 group.
  PIK3CA group activates Phosphatidylinositol-3,4,5-trisphosphate.
  PIK3CA group activates THRA.
  PIK3CA group indirectly induces expression of RCAN2 and HIF1A.
  Phosphatidylinositol-3,4,5-trisphosphate activates AKT3/AKT1/AKT2.
  AKT3/AKT1/AKT2 activates 105812777 [MDM2], TBC1D4 and PFKFB2 by phosphorylation.
  AKT3/AKT1/AKT2 inhibits GSK3B, TSC2, BAD, FOXO1 and CASP9 by phosphorylation.
  TSC2 inhibits RHEB.
  RHEB activates MTOR.
  GSK3B inhibits CTNNB1 by phosphorylation.
  105812777 [MDM2] inhibits TP53.
  HIF1A induces expression of SLC2A1 and PFKM/PFKL/PFKP.
  THRB induces expression of CCND1, GATA4, RCAN1, HIF1A, MYC, 105814149 [MYH6_7]/105814435 [MYH6_7], ATP2A1/ATP2A3/ATP2A2, PLN, WNT4 and CTNNB1.
  Triiodothyronine binds THRB and THRA.
  THRB activates PIK3CA group.
  PDPK1 activates AKT3/AKT1/AKT2.
  THRA induces expression of 105814149 [MYH6_7]/105814435 [MYH6_7], ATP2A1/ATP2A3/ATP2A2, PLN, WNT4, CTNNB1, NOTCH1 group (NOTCH1, NOTCH2, NOTCH3, NOTCH4) and BMP4.
  Thyroxine binds THRA.
  THRA activates ACTB/ACTG1.

[Genes]
  WNT4 (105815675): protein Wnt-4 [K00408]
  PFKM (105805544): ATP-dependent 6-phosphofructokinase, muscle type [K00850; EC 2.7.1.11]
  PFKL (105824150): ATP-dependent 6-phosphofructokinase, liver type [K00850; EC 2.7.1.11]
  PFKP (105826920): ATP-dependent 6-phosphofructokinase, platelet type [K00850; EC 2.7.1.11]
  PIK3CA (105806240): LOW QUALITY PROTEIN: phosphatidylinositol 4,5-bisphosphate 3-kinase catalytic subunit alpha isoform [K00922; EC 2.7.1.153]
  PIK3CD (105824997): phosphatidylinositol 4,5-bisphosphate 3-kinase catalytic subunit delta isoform [K00922; EC 2.7.1.153]
  PIK3CB (105826540): phosphatidylinositol 4,5-bisphosphate 3-kinase catalytic subunit beta isoform [K00922; EC 2.7.1.153]
  PLCG1 (105816581): 1-phosphatidylinositol 4,5-bisphosphate phosphodiesterase gamma-1 isoform X1 [K01116; EC 3.1.4.11]
  FXYD2 (105819248): sodium/potassium-transporting ATPase subunit gamma isoform X1 [K01538]
  ATP1A3 (105817611): sodium/potassium-transporting ATPase subunit alpha-3 isoform X1 [K01539; EC 7.2.2.13]
  ATP1A1 (105821702): sodium/potassium-transporting ATPase subunit alpha-1 [K01539; EC 7.2.2.13]
  ATP1A4 (105824454): sodium/potassium-transporting ATPase subunit alpha-4 [K01539; EC 7.2.2.13]
  ATP1A2 (105824455): sodium/potassium-transporting ATPase subunit alpha-2 isoform X1 [K01539; EC 7.2.2.13]
  ATP1B3 (105812878): sodium/potassium-transporting ATPase subunit beta-3 [K01540]
  ATP1B2 (105819396): sodium/potassium-transporting ATPase subunit beta-2 [K01540]
  ATP1B1 (105821129): sodium/potassium-transporting ATPase subunit beta-1 [K01540]
  ATP1B4 (105825168): protein ATP1B4 isoform X1 [K01540]
  DIO1 (105806366): type I iodothyronine deiodinase [K01562; EC 1.21.99.4]
  CTNNB1 (105825335): catenin beta-1 [K02105]
  BAD (105827296): bcl2-associated agonist of cell death [K02158]
  NOTCH1 (105818640): neurogenic locus notch homolog protein 1 [K02599]
  PIK3R3 (105814042): phosphatidylinositol 3-kinase regulatory subunit gamma [K02649]
  PIK3R2 (105818191): phosphatidylinositol 3-kinase regulatory subunit beta [K02649]
  PIK3R1 (105826612): phosphatidylinositol 3-kinase regulatory subunit alpha isoform X1 [K02649]
  PRKCA (105820421): protein kinase C alpha type [K02677; EC 2.7.11.13]
  HRAS (105816561): GTPase HRas isoform X1 [K02833]
  GSK3B (105806400): glycogen synthase kinase-3 beta [K03083; EC 2.7.11.26]
  PRKACA (105807940): cAMP-dependent protein kinase catalytic subunit alpha isoform X1 [K04345; EC 2.7.11.11]
  PRKACB (105823839): cAMP-dependent protein kinase catalytic subunit beta isoform X1 [K04345; EC 2.7.11.11]
  RAF1 (105819002): RAF proto-oncogene serine/threonine-protein kinase isoform X1 [K04366; EC 2.7.11.1]
  MAP2K1 (105810783): dual specificity mitogen-activated protein kinase kinase 1 [K04368; EC 2.7.12.2]
  MAP2K2 (105811965): dual specificity mitogen-activated protein kinase kinase 2 [K04369; EC 2.7.12.2]
  MAPK1 (105810199): mitogen-activated protein kinase 1 [K04371; EC 2.7.11.24]
  MAPK3 (105823104): mitogen-activated protein kinase 3 [K04371; EC 2.7.11.24]
  MYC (105811323): myc proto-oncogene protein [K04377]
  CASP9 (105825008): caspase-9 [K04399; EC 3.4.22.62]
  TP53 (105819395): cellular tumor antigen p53 [K04451]
  AKT3 (105810397): RAC-gamma serine/threonine-protein kinase isoform X1 [K04456; EC 2.7.11.1]
  AKT1 (105812606): RAC-alpha serine/threonine-protein kinase [K04456; EC 2.7.11.1]
  AKT2 (105820591): RAC-beta serine/threonine-protein kinase [K04456; EC 2.7.11.1]
  EP300 (105805288): histone acetyltransferase p300 [K04498; EC 2.3.1.48]
  CREBBP (105813122): CREB-binding protein isoform X1 [K04498; EC 2.3.1.48]
  CCND1 (105827423): G1/S-specific cyclin-D1 isoform X1 [K04503]
  NCOR1 (105816094): nuclear receptor corepressor 1 isoform X1 [K04650]
  BMP4 (105825859): bone morphogenetic protein 4 [K04662]
  THRA (105824310): thyroid hormone receptor alpha [K05547]
  ACTB (105805953): actin, cytoplasmic 1 [K05692]
  ACTG1 (105819999): actin, cytoplasmic 2 [K05692]
  SRC (105822028): proto-oncogene tyrosine-protein kinase Src [K05704; EC 2.7.10.2]
  SLC9A1 (105811736): sodium/hydrogen exchanger 1 [K05742]
  PLN (105815401): phospholamban [K05852]
  ATP2A1 (105806040): sarcoplasmic/endoplasmic reticulum calcium ATPase 1 isoform X1 [K05853; EC 7.2.2.10]
  ATP2A3 (105817018): sarcoplasmic/endoplasmic reticulum calcium ATPase 3 [K05853; EC 7.2.2.10]
  ATP2A2 (105825610): sarcoplasmic/endoplasmic reticulum calcium ATPase 2 [K05853; EC 7.2.2.10]
  PLCD1 (105805456): 1-phosphatidylinositol 4,5-bisphosphate phosphodiesterase delta-1 [K05857; EC 3.1.4.11]
  PLCD4 (105808815): 1-phosphatidylinositol 4,5-bisphosphate phosphodiesterase delta-4 [K05857; EC 3.1.4.11]
  PLCD3 (105824144): 1-phosphatidylinositol 4,5-bisphosphate phosphodiesterase delta-3 [K05857; EC 3.1.4.11]
  PLCB1 (105806167): LOW QUALITY PROTEIN: 1-phosphatidylinositol 4,5-bisphosphate phosphodiesterase beta-1 [K05858; EC 3.1.4.11]
  PLCB4 (105806182): 1-phosphatidylinositol 4,5-bisphosphate phosphodiesterase beta-4 isoform X1 [K05858; EC 3.1.4.11]
  PLCB2 (105814456): 1-phosphatidylinositol 4,5-bisphosphate phosphodiesterase beta-2 [K05858; EC 3.1.4.11]
  PLCB3 (105827297): 1-phosphatidylinositol 4,5-bisphosphate phosphodiesterase beta-3 isoform X1 [K05858; EC 3.1.4.11]
  PLCG2 (105813491): 1-phosphatidylinositol 4,5-bisphosphate phosphodiesterase gamma-2 [K05859; EC 3.1.4.11]
  PLCE1 (105822719): 1-phosphatidylinositol 4,5-bisphosphate phosphodiesterase epsilon-1 isoform X1 [K05860; EC 3.1.4.11]
  PLCZ1 (105825102): 1-phosphatidylinositol 4,5-bisphosphate phosphodiesterase zeta-1 [K05861; EC 3.1.4.11]
  KAT2A (105820247): histone acetyltransferase KAT2A [K06062; EC 2.3.1.48]
  KAT2B (105825397): histone acetyltransferase KAT2B [K06062; EC 2.3.1.48]
  HDAC1 (105808587): histone deacetylase 1 [K06067; EC 3.5.1.98]
  HDAC2 (105811004): LOW QUALITY PROTEIN: histone deacetylase 2 [K06067; EC 3.5.1.98]
  PDPK1 (105813132): 3-phosphoinositide-dependent protein kinase 1 [K06276; EC 2.7.11.1]
  ITGAV (105825770): integrin alpha-V isoform X1 [K06487]
  105822640: integrin beta-3-like [K06493]
  105812777: E3 ubiquitin-protein ligase Mdm2 [K06643; EC 2.3.2.27]
  FOXO1 (105809929): forkhead box protein O1 [K07201]
  MTOR (105824883): serine/threonine-protein kinase mTOR [K07203; EC 2.7.11.1]
  TSC2 (105813061): tuberin isoform X1 [K07207]
  RHEB (105824616): GTP-binding protein Rheb [K07208]
  SLC2A1 (105812310): solute carrier family 2, facilitated glucose transporter member 1 [K07299]
  DIO3 (105812592): type III iodothyronine deiodinase [K07754; EC 1.21.99.3]
  KRAS (105807545): GTPase KRas [K07827]
  NRAS (105810591): GTPase NRas [K07828]
  SLC16A10 (105809076): MFS transporter, MCT family, solute carrier family 16 (monocarboxylic acid transporters), member 10 [K08187]
  SLC16A2 (105826197): MFS transporter, MCT family, solute carrier family 16 (monocarboxylic acid transporters), member 2 [K08231]
  HIF1A (105819837): hypoxia-inducible factor 1-alpha isoform X1 [K08268]
  THRB (105810560): thyroid hormone receptor beta isoform X1 [K08362]
  RXRA (105826705): retinoic acid receptor RXR-alpha [K08524]
  RXRB (105821673): retinoic acid receptor RXR-beta isoform X1 [K08525]
  RXRG (105806416): retinoic acid receptor RXR-gamma isoform X1 [K08526]
  ESR1 (105812377): estrogen receptor isoform X1 [K08550]
  SLCO1C1 (105807563): solute carrier organic anion transporter family, member 1C [K08747]
  NCOA1 (105816865): nuclear receptor coactivator 1 [K09101; EC 2.3.1.48]
  GATA4 (105811642): transcription factor GATA-4 isoform X1 [K09183]
  STAT1 (105813290): signal transducer and activator of transcription 1-alpha/beta [K11220]
  NCOA2 (105825414): nuclear receptor coactivator 2 isoform X1 [K11255]
  NCOA3 (105825813): nuclear receptor coactivator 3 [K11256; EC 2.3.1.48]
  HDAC3 (105811560): histone deacetylase 3 isoform X1 [K11404; EC 3.5.1.98]
  SIN3A (105807261): paired amphipathic helix protein Sin3a [K11644]
  MED17 (105820698): mediator of RNA polymerase II transcription subunit 17 [K15133]
  MED30 (105812167): mediator of RNA polymerase II transcription subunit 30 [K15143]
  MED1 (105823849): mediator of RNA polymerase II transcription subunit 1 [K15144]
  MED4 (105813716): mediator of RNA polymerase II transcription subunit 4 [K15146]
  105809041: mediator of RNA polymerase II transcription subunit 14 [K15156]
  MED16 (105811218): mediator of RNA polymerase II transcription subunit 16 [K15159]
  MED12L (105809171): mediator of RNA polymerase II transcription subunit 12 [K15162]
  MED12 (105809741): mediator of RNA polymerase II transcription subunit 12 [K15162]
  MED13 (105813675): mediator of RNA polymerase II transcription subunit 13 [K15164]
  MED13L (105825656): mediator of RNA polymerase II transcription subunit 13 [K15164]
  MED24 (105824095): mediator of RNA polymerase II transcription subunit 24 [K15167]
  MED27 (105806528): mediator of RNA polymerase II transcription subunit 27 [K15170]
  105814149: myosin-6-like [K17751]
  105814435: myosin-7 [K17751]
  RCAN1 (105820828): calcipressin-1 isoform X1 [K17901]
  TBC1D4 (105808501): TBC1 domain family member 4 [K17902]
  RCAN2 (105826674): calcipressin-2 [K17903]
  DIO2 (105819938): LOW QUALITY PROTEIN: type II iodothyronine deiodinase [K17904; EC 1.21.99.4]
  PFKFB2 (105805871): 6-phosphofructo-2-kinase/fructose-2, 6-bisphosphatase 2 isoform X1 [K19029; EC 2.7.1.105, 3.1.3.46]
  PRKCB (105810946): protein kinase C beta type isoform X1 [K19662; EC 2.7.11.13]
  PRKCG (105809569): protein kinase C gamma type [K19663; EC 2.7.11.13]
  NOTCH2 (105809624): Notch 2 [K20994]
  NOTCH3 (105825078): Notch 3 [K20995]
  NOTCH4 (105817848): Notch 4 [K20996]

This pathway is Thyroid hormone signaling pathway - Propithecus coquereli (Coquerel's sifaka).
KEGG pathway pcoq04919
Class: Organismal Systems > Endocrine system
